Organism: Pseudomonas protegens Pf-5. Proteins placed by automatic annotation (unreviewed entries).

Sub-pathway: malonyl-CoA from acetyl-CoA
Step 1 of 1: biotin carboxylase (EC 6.3.4.14). Genes: accC_2 (PFL_0671, Q4KIX0)
  N(6)-biotinyl-L-lysyl-[protein] + hydrogencarbonate + ATP = N(6)-carboxybiotinyl-L-lysyl-[protein] + ADP + phosphate + H(+) [RHEA:13501]

Pathway: malonyl-CoA biosynthesis (lipid metabolism) in Pseudomonas protegens Pf-5.
